Pyridoxal phosphate biosynthesis in Thiohalobacter thiocyanaticus FOKN1

Genome GCF_002356355.1 (Gammaproteobacteria); 6 of 8 orthologous groups present.

- PdxB, 4-phosphoerythronate dehydrogenase (COG1052; EC 1.1.1.290): CFK21_RS04090 (WP_096365025.1, 322 aa)
- dxs, Deoxyxylulose-5-phosphate synthase (COG1154; EC 2.2.1.7): CFK21_RS05860 (WP_096365658.1, 633 aa)
- pdxA, 4-hydroxy-L-threonine phosphate dehydrogenase PdxA (COG1995; EC 1.1.1.262): CFK21_RS14055 (WP_096367241.1, 329 aa)
- pdxJ, Pyridoxine 5'-phosphate synthase PdxJ (COG0854; EC 2.6.99.2): CFK21_RS05255 (WP_096365446.1, 246 aa)
- SNZ1, Pyridoxal 5'-phosphate synthase subunit PdxS (COG0214; EC 4.3.3.6): CFK21_RS02375 (WP_096364372.1, 301 aa)
- SNZ2, Pyridoxal 5'-phosphate synthase subunit PdxT (glutamine amidotransferase) (COG0311; EC 4.3.3.6): CFK21_RS02370 (WP_197702980.1, 187 aa)
Not found in this genome: pdxK (COG2240), pdxH (COG0259)
